Pathway: Streptomycin biosynthesis - Novosphingobium resinovorum
KEGG pathway nre00521
Organism: Novosphingobium resinovorum (Prokaryotes > Bacteria > Alphaproteobacteria > Novosphingobium)
The steps and any description are KEGG's general ones. This genome's genes are matched to them by orthology.
Class: Metabolism > Biosynthesis of other secondary metabolites

[dTDP-L-Rha biosynthesis, Glc-1P => dTDP-L-Rha (module M00793, complete in this genome)]
(1) D-Glucose 1-phosphate => dTDP-glucose. dTTP + D-Glucose 1-phosphate <=> Diphosphate + dTDP-glucose (R02328, EC 2.7.7.24). Catalysed by glucose-1-phosphate thymidylyltransferase: BES08_15155.
(2) dTDP-glucose => dTDP-4-oxo-6-deoxy-D-glucose. dTDP-glucose <=> dTDP-4-oxo-6-deoxy-D-glucose + H2O (R06513, EC 4.2.1.46). Catalysed by dTDP-glucose 4,6-dehydratase: BES08_15145.
(3) dTDP-4-oxo-6-deoxy-D-glucose <=> dTDP-4-dehydro-beta-L-rhamnose (R06514, EC 5.1.3.13). Catalysed by dTDP-4-dehydrorhamnose 3,5-epimerase: BES08_15140.
(4) dTDP-4-dehydro-beta-L-rhamnose => dTDP-L-rhamnose. dTDP-L-rhamnose + NADP+ <=> dTDP-4-dehydro-beta-L-rhamnose + NADPH + H+ (R02777, EC 1.1.1.133). Catalysed by dTDP-4-dehydrorhamnose reductase: BES08_15150.

[Further reactions]
  D-Glucose 1-phosphate <=> D-Glucose 6-phosphate (R08639, EC 5.4.2.2). Catalysed by phosphoglucomutase: BES08_01930.
  1D-myo-Inositol 3-phosphate => myo-Inositol. 1D-myo-Inositol 3-phosphate + H2O <=> myo-Inositol + Orthophosphate (R01187, EC 3.1.3.25). Catalysed by myo-inositol-1(or 4)-monophosphatase: BES08_13400, BES08_05430.
  D-Glucose => D-Glucose 6-phosphate. ATP + D-Glucose <=> ADP + D-Glucose 6-phosphate (R00299, EC 2.7.1.2). Catalysed by glucokinase: BES08_09985.

[Modules complete in this genome]
  dTDP-L-Rha biosynthesis, Glc-1P => dTDP-L-Rha (M00793)
